Pathway: Aminoacyl-tRNA biosynthesis - Leucobacter tenebrionis
KEGG pathway ltn00970
Organism: Leucobacter tenebrionis (Prokaryotes > Bacteria > Actinomycetota > Leucobacter)
Projected from a reference pathway through KEGG orthologs, so not all of it need apply to this organism.
Class: Genetic Information Processing > Translation

Reactions:
* L-Tyrosine => L-Tyrosyl-tRNA(Tyr). ATP + L-Tyrosine + tRNA(Tyr) <=> AMP + Diphosphate + L-Tyrosyl-tRNA(Tyr) (R02918, EC 6.1.1.1). Catalysed by tyrosyl-tRNA synthetase: tyrS (KVY00_11520).
* L-Alanine => L-Alanyl-tRNA. ATP + L-Alanine + tRNA(Ala) <=> AMP + Diphosphate + L-Alanyl-tRNA (R03038, EC 6.1.1.7). Catalysed by alanyl-tRNA synthetase: alaS (KVY00_01695).
* L-Arginine => L-Arginyl-tRNA(Arg). ATP + L-Arginine + tRNA(Arg) <=> AMP + Diphosphate + L-Arginyl-tRNA(Arg) (R03646, EC 6.1.1.19). Catalysed by arginyl-tRNA synthetase: argS (KVY00_13585).
* L-Asparaginyl-tRNA(Asn) => L-Aspartyl-tRNA(Asn). L-Asparaginyl-tRNA(Asn) + L-Glutamate + Orthophosphate + ADP <=> L-Aspartyl-tRNA(Asn) + L-Glutamine + ATP + H2O (R04212, EC 6.3.5.6). Catalysed by aspartyl-tRNA(Asn)/glutamyl-tRNA(Gln) amidotransferase subunit A: gatA (KVY00_02875), KVY00_11715; aspartyl-tRNA(Asn)/glutamyl-tRNA(Gln) amidotransferase subunit B: gatB (KVY00_02870); aspartyl-tRNA(Asn)/glutamyl-tRNA(Gln) amidotransferase subunit C: gatC (KVY00_02880).
* L-Cysteine => L-Cysteinyl-tRNA(Cys). ATP + L-Cysteine + tRNA(Cys) <=> AMP + Diphosphate + L-Cysteinyl-tRNA(Cys) (R03650, EC 6.1.1.16). Catalysed by cysteinyl-tRNA synthetase: cysS (KVY00_06110).
* Glutaminyl-tRNA => L-Glutamyl-tRNA(Gln). Glutaminyl-tRNA + L-Glutamate + Orthophosphate + ADP <=> L-Glutamyl-tRNA(Gln) + L-Glutamine + ATP + H2O (R03905, EC 6.3.5.7). Catalysed by aspartyl-tRNA(Asn)/glutamyl-tRNA(Gln) amidotransferase subunit A: gatA, KVY00_11715; aspartyl-tRNA(Asn)/glutamyl-tRNA(Gln) amidotransferase subunit B: gatB; aspartyl-tRNA(Asn)/glutamyl-tRNA(Gln) amidotransferase subunit C: gatC.
* Glycine => Glycyl-tRNA(Gly). ATP + Glycine + tRNA(Gly) <=> AMP + Diphosphate + Glycyl-tRNA(Gly) (R03654, EC 6.1.1.14). Catalysed by glycyl-tRNA synthetase: KVY00_10075.
* L-Histidine => L-Histidyl-tRNA(His). ATP + L-Histidine + tRNA(His) <=> AMP + Diphosphate + L-Histidyl-tRNA(His) (R03655, EC 6.1.1.21). Catalysed by histidyl-tRNA synthetase: hisS (KVY00_04330).
* L-Isoleucine => L-Isoleucyl-tRNA(Ile). ATP + L-Isoleucine + tRNA(Ile) <=> AMP + Diphosphate + L-Isoleucyl-tRNA(Ile) (R03656, EC 6.1.1.5). Catalysed by isoleucyl-tRNA synthetase: ileS (KVY00_00850).
* L-Leucine => L-Leucyl-tRNA. ATP + L-Leucine + tRNA(Leu) <=> AMP + Diphosphate + L-Leucyl-tRNA (R03657, EC 6.1.1.4). Catalysed by leucyl-tRNA synthetase: leuS (KVY00_02060).
* L-Lysine => L-Lysyl-tRNA. ATP + L-Lysine + tRNA(Lys) <=> AMP + Diphosphate + L-Lysyl-tRNA (R03658, EC 6.1.1.6). Catalysed by lysyl-tRNA synthetase, class II: lysS (KVY00_12800).
* L-Methionine => L-Methionyl-tRNA. ATP + L-Methionine + tRNA(Met) <=> AMP + Diphosphate + L-Methionyl-tRNA (R03659, EC 6.1.1.10). Catalysed by methionyl-tRNA synthetase: metG (KVY00_13720).
* L-Methionyl-tRNA + 10-Formyltetrahydrofolate <=> Tetrahydrofolate + N-Formylmethionyl-tRNA (R03940, EC 2.1.2.9). Catalysed by methionyl-tRNA formyltransferase: KVY00_15395.
* L-Phenylalanine => L-Phenylalanyl-tRNA(Phe). ATP + L-Phenylalanine + tRNA(Phe) <=> AMP + Diphosphate + L-Phenylalanyl-tRNA(Phe) (R03660, EC 6.1.1.20). Catalysed by phenylalanyl-tRNA synthetase alpha chain: pheS (KVY00_03575); phenylalanyl-tRNA synthetase beta chain: pheT (KVY00_03570).
* L-Proline => L-Prolyl-tRNA(Pro). ATP + L-Proline + tRNA(Pro) <=> AMP + Diphosphate + L-Prolyl-tRNA(Pro) (R03661, EC 6.1.1.15). Catalysed by prolyl-tRNA synthetase: KVY00_06065.
* L-Serine => L-Seryl-tRNA(Ser). ATP + L-Serine + tRNA(Ser) <=> AMP + Diphosphate + L-Seryl-tRNA(Ser) (R03662, EC 6.1.1.11). Catalysed by seryl-tRNA synthetase: serS (KVY00_07165).
* L-Threonine => L-Threonyl-tRNA(Thr). ATP + L-Threonine + tRNA(Thr) <=> AMP + Diphosphate + L-Threonyl-tRNA(Thr) (R03663, EC 6.1.1.3). Catalysed by threonyl-tRNA synthetase: thrS (KVY00_01000).
* L-Tryptophan => L-Tryptophanyl-tRNA(Trp). ATP + L-Tryptophan + tRNA(Trp) <=> AMP + Diphosphate + L-Tryptophanyl-tRNA(Trp) (R03664, EC 6.1.1.2). Catalysed by tryptophanyl-tRNA synthetase: trpS (KVY00_10410).
* L-Valine => L-Valyl-tRNA(Val). ATP + L-Valine + tRNA(Val) <=> AMP + Diphosphate + L-Valyl-tRNA(Val) (R03665, EC 6.1.1.9). Catalysed by valyl-tRNA synthetase: valS (KVY00_00895).
* L-Glutamate => L-Glutamyl-tRNA(Glu). tRNA(Glu) + L-Glutamate + ATP <=> L-Glutamyl-tRNA(Glu) + Diphosphate + AMP (R05578, EC 6.1.1.17). Catalysed by glutamyl-tRNA synthetase: gluQRS (KVY00_00200), gltX (KVY00_15080).
* L-Serine => L-Seryl-tRNA(Sec). ATP + L-Serine + tRNA(Sec) <=> AMP + Diphosphate + L-Seryl-tRNA(Sec) (R08218, EC 6.1.1.11). Catalysed by seryl-tRNA synthetase: serS.
* L-Seryl-tRNA(Sec) => L-Selenocysteinyl-tRNA(Sec). L-Seryl-tRNA(Sec) + Selenophosphoric acid <=> L-Selenocysteinyl-tRNA(Sec) + Orthophosphate (R08219, EC 2.9.1.1). Catalysed by L-seryl-tRNA(Ser) seleniumtransferase: selA (KVY00_05185).

Other genes on the map:
* KVY00_00105: tRNA-Ala [K14218]
* KVY00_05415: tRNA-Ala [K14218]
* KVY00_09370: tRNA-Ala [K14218]
* KVY00_02755: tRNA-Arg [K14219]
* KVY00_05770: tRNA-Arg [K14219]
* KVY00_07465: tRNA-Arg [K14219]
* KVY00_13580: tRNA-Arg [K14219]
* KVY00_00945: tRNA-Asn [K14220]
* KVY00_12615: tRNA-Asp [K14221]
* KVY00_01020: tRNA-Cys [K14222]
* KVY00_13885: tRNA-Gln [K14223]
* KVY00_14570: tRNA-Gln [K14223]
* KVY00_12610: tRNA-Glu [K14224]
* KVY00_15015: tRNA-Glu [K14224]
* KVY00_00935: tRNA-Gly [K14225]
* KVY00_01015: tRNA-Gly [K14225]
* KVY00_07590: tRNA-Gly [K14225]
* KVY00_02820: tRNA-His [K14226]
* KVY00_09365: tRNA-Ile [K14227]
* KVY00_00010: tRNA-Leu [K14228]
* KVY00_00225: tRNA-Leu [K14228]
* KVY00_02365: tRNA-Leu [K14228]
* KVY00_04190: tRNA-Leu [K14228]
* KVY00_09520: tRNA-Leu [K14228]
* KVY00_03975: tRNA-Lys [K14229]
* KVY00_12390: tRNA-Lys [K14229]
* KVY00_01445: tRNA-Ile [K14230]
* KVY00_03080: tRNA-Met [K14230]
* KVY00_03090: tRNA-Met [K14230]
* KVY00_10440: tRNA-Met [K14230]
* KVY00_12620: tRNA-Phe [K14231]
* KVY00_00930: tRNA-Pro [K14232]
* KVY00_11820: tRNA-Pro [K14232]
* KVY00_13190: tRNA-Pro [K14232]
* KVY00_07155: tRNA-Ser [K14233]
* KVY00_07525: tRNA-Ser [K14233]
* KVY00_07790: tRNA-Ser [K14233]
* KVY00_11460: tRNA-Ser [K14233]
* KVY00_05930: tRNA-Thr [K14234]
* KVY00_10305: tRNA-Thr [K14234]
* KVY00_10435: tRNA-Thr [K14234]
* KVY00_10930: tRNA-Trp [K14235]
* KVY00_10055: tRNA-Tyr [K14236]
* KVY00_01005: tRNA-Val [K14237]
* KVY00_01025: tRNA-Val [K14237]
* KVY00_01365: tRNA-Val [K14237]
* KVY00_05190: tRNA-Sec [K14238]
